Organism: Companilactobacillus halodurans. Proteins placed by automatic annotation (unreviewed entries).

Other members. Genes: FHL05_02750 (A0A5P0ZQB8), mvk (FHL05_02740, A0A5P0ZUP6)

Pathway: isopentenyl diphosphate biosynthesis via mevalonate pathway (isoprenoid biosynthesis) in Companilactobacillus halodurans.
